MapMan bin: DNA damage response > mismatch repair (MMR) > MSH2-x mismatch repair heterodimer components > component MSH2
Species: Lolium perenne
Database: MapMan bin assignment (PLAZA 5.0)
Identifier: 14.7.1.1
Parent bin: DNA damage response > mismatch repair (MMR) > MSH2-x mismatch repair heterodimer components

Genes assigned to this bin (1):
- V3.Lp_chr1_0G6038
